One subsystem of EMBL GEMs Saccharospirillum impatiens DSM 12546, a genome-scale metabolic model of Saccharospirillum impatiens DSM 12546: 4 reactions and 4 genes.
The model file names no subsystems; reactions are grouped by the subsystem or pathway that their identifiers have in BiGG, VMH, KEGG or MetaCyc, so a group may be only a fragment of its pathway.

1. Glycolate oxidase, EC 1.1.3.15
   Glycolate + O2 => Glyoxylate + Hydrogen peroxide  (cytosol)
   Genes: WP_028669638.1

2. Glyoxylate oxidase
   Glyoxylate + H2O + NAD+ => 2 H+ + NADH + Oxalate  (cytosol)
   Genes: WP_028671207.1

3. Serine-glyoxilate aminotransferase, EC 2.6.1.45
   Glyoxylate + L-Serine <=> Glycine + Hydroxypyruvate  (cytosol)
   Genes: WP_037338467.1

4. Glycine oxidase, EC 1.4.3.19, 1.4.3.3
   Glycine + H2O + O2 => Glyoxylate + Hydrogen peroxide + Ammonium  (cytosol)
   Genes: WP_051207868.1

Genes: WP_028671207.1, WP_028669638.1, WP_051207868.1, WP_037338467.1

Subsystem: Glyoxylate and dicarboxylate metabolism